Isopentenyl diphosphate biosynthesis via DXP pathway in Amygdalobacter nucleatus

Class: Isoprenoid biosynthesis. Proteins placed by automatic annotation (unreviewed entries).

Sub-pathway: isopentenyl diphosphate from 1-deoxy-D-xylulose 5-phosphate
Step 1 of 6: 1-deoxy-D-xylulose-5-phosphate reductoisomerase (EC 1.1.1.267). Genes: dxr (HMPREF1872_00908, A0A133YA74)
  2-C-methyl-D-erythritol 4-phosphate + NADP(+) = 1-deoxy-D-xylulose 5-phosphate + NADPH + H(+) [RHEA:13717]
Step 3 of 6: 4-(cytidine 5'-diphospho)-2-C-methyl-D-erythritol kinase (EC 2.7.1.148). Genes: ispE (HMPREF1872_00279, A0A133YHE1)
  4-CDP-2-C-methyl-D-erythritol + ATP = 4-CDP-2-C-methyl-D-erythritol 2-phosphate + ADP + H(+) [RHEA:18437]
Step 5 of 6: (E)-4-hydroxy-3-methylbut-2-enyl-diphosphate synthase (flavodoxin) (EC 1.17.7.3). Genes: ispG (HMPREF1872_00906, A0A133YA61)
  (2E)-4-hydroxy-3-methylbut-2-enyl diphosphate + oxidized [flavodoxin] + H2O + 2 H(+) = 2-C-methyl-D-erythritol 2,4-cyclic diphosphate + reduced [flavodoxin] [RHEA:43604]
Step 6 of 6: 4-hydroxy-3-methylbut-2-enyl diphosphate reductase (EC 1.17.7.4). Genes: ispH (HMPREF1872_00089, A0A133YGV4)
  isopentenyl diphosphate + 2 oxidized [2Fe-2S]-[ferredoxin] + H2O = (2E)-4-hydroxy-3-methylbut-2-enyl diphosphate + 2 reduced [2Fe-2S]-[ferredoxin] + 2 H(+) [RHEA:24488]
  dimethylallyl diphosphate + 2 oxidized [2Fe-2S]-[ferredoxin] + H2O = (2E)-4-hydroxy-3-methylbut-2-enyl diphosphate + 2 reduced [2Fe-2S]-[ferredoxin] + 2 H(+) [RHEA:24825]
